Purine nucleoside salvage in Acidipropionibacterium virtanenii

Class: Purine metabolism. Proteins placed by automatic annotation (unreviewed entries).

Member: purine-nucleoside phosphorylase (EC 2.4.2.1). Genes: punA (JS278_01068, A0A344USK3)
  a purine 2'-deoxy-D-ribonucleoside + phosphate = a purine nucleobase + 2-deoxy-alpha-D-ribose 1-phosphate [RHEA:36431]
